Tryptophan biosynthesis

Organism: Saccharum spontaneum
Source: Plant Reactome R-SSP-1119494; GO: L-tryptophan biosynthetic process (GO:0000162)

Inferred computationally, by protein orthology, from the curated rice pathway; names of forms and residue numbers follow that pathway's proteins.

Part of: Amino acid biosynthesis

Steps in order:

(1) Anthranilate synthase
L-Gln + chorismate => L-Glu + PYR + anthranilate
Location: chloroplast
Catalyst: anthranilate synthase, anthranilate synthase activity (EC 4.1.3.27)
Where:
  L-Gln = L-glutamine zwitterion
  chorismate = chorismic acid
  L-Glu = L-glutamate(1-)
  PYR = pyruvate
  anthranilate = anthranilic acid
  anthranilate synthase = complex of anthranilate synthase alpha subunit, anthranilate synthase beta subunit
  anthranilate synthase alpha subunit = any of Homologues of anthranilate synthase alpha-subunit (Os03g0264400), Sspon.01G0047900-1B
  Homologues of anthranilate synthase alpha-subunit (Os03g0264400) = any of Sspon.01G0007010-1A, Sspon.01G0007010-2C, Sspon.01G0007010-1P
  anthranilate synthase beta subunit = any of Homologues of anthranilate synthase beta-subunit 1 (Os04g0463500), Sspon.01G0027110-1A
  Homologues of anthranilate synthase beta-subunit 1 (Os04g0463500) = any of Sspon.05G0009740-1A, Sspon.05G0009740-3C, Sspon.05G0009740-4D, Sspon.05G0009740-2B
Next: step 2

(2) Anthranilate phosphoribosyltransferase
PRPP + anthranilate => N-(5'-phosphoribosyl)-anthranilate + PPi
Location: chloroplast
Catalyst: anthranilate phosphoribosyltransferase, anthranilate phosphoribosyltransferase activity (EC 2.4.2.18)
Where:
  PRPP = 5-O-phosphono-alpha-D-ribofuranosyl diphosphate
  N-(5'-phosphoribosyl)-anthranilate = N-(5-phospho-beta-D-ribosyl)anthranilic acid
  anthranilate phosphoribosyltransferase = any of Sspon.04G0029230-2C, Homologues of anthranilate phosphoribosyltransferase (Os03g0126000)
  Homologues of anthranilate phosphoribosyltransferase (Os03g0126000) = any of Sspon.01G0001540-1A, Sspon.01G0001540-3C, Sspon.01G0001540-4D, Sspon.01G0001540-1P
Next: step 3

(3) Phosphoribosylanthranilate isomerase
N-(5'-phosphoribosyl)-anthranilate => 1-(o-carboxyphenylamino)-1'-deoxyribulose-5'-phosphate
Location: chloroplast
Catalyst: Homologues of phosphoribosylanthranilate isomerase (Os02g0266000), phosphoribosylanthranilate isomerase activity (EC 5.3.1.24)
Where:
  1-(o-carboxyphenylamino)-1'-deoxyribulose-5'-phosphate = 1-(2-carboxyphenylamino)-1-deoxy-D-ribulose 5-phosphate
  Homologues of phosphoribosylanthranilate isomerase (Os02g0266000) = any of Sspon.04G0012680-2B, Sspon.04G0012680-1A
Next: step 4

(4) indole-3-glycerol-phosphate synthase
1-(o-carboxyphenylamino)-1'-deoxyribulose-5'-phosphate => CO2 + H2O + indole-3-glycerol-phosphate
Location: chloroplast
Catalyst: Homologues of indole-3-glycerol phosphate synthase (Os09g0255400), indole-3-glycerol-phosphate synthase activity (EC 4.1.1.48)
Where:
  indole-3-glycerol-phosphate = 1-C-(indol-3-yl)glycerol 3-phosphate
  Homologues of indole-3-glycerol phosphate synthase (Os09g0255400) = any of Sspon.02G0017140-2B, Sspon.02G0017140-1P, Sspon.02G0017140-3C
Next: step 5

(5) Indole-3-glycerol-phosphate lyase
indole-3-glycerol-phosphate => D-glyceraldehyde-3-phosphate + indole
Location: chloroplast
Catalyst: tryptophan synthase, indole-3-glycerol-phosphate lyase activity (EC 4.1.2.8)
Where:
  D-glyceraldehyde-3-phosphate = glyceraldehyde 3-phosphate
  indole = 1H-indole
  tryptophan synthase = complex of tryptophan synthase alpha-subunit (Os03g0797300), tryptophan synthase beta subunit
  tryptophan synthase alpha-subunit (Os03g0797300) = any of Homologues of Tryptophan synthase alpha-subunit (Os07g0182100), Homologues of Tryptophan synthase alpha-subunit (Os03g0797000)
  Homologues of Tryptophan synthase alpha-subunit (Os07g0182100) = any of Sspon.02G0023360-3C, Sspon.02G0023360-4D
  Homologues of Tryptophan synthase alpha-subunit (Os03g0797000) = any of Sspon.01G0062140-1D, Sspon.01G0062140-1P
  tryptophan synthase beta subunit = any of Sspon.06G0011870-3C, Homologues of tryptophan synthase beta chain 2 (Os06g0632200)
  Homologues of tryptophan synthase beta chain 2 (Os06g0632200) = any of Sspon.08G0019620-1P, Sspon.08G0019620-2D, Sspon.08G0019620-1B
Next: step 6

(6) Tryptophan synthase
L-Ser + indole => H2O + L-Trp
Location: chloroplast
Catalyst: tryptophan synthase, tryptophan synthase activity (EC 4.2.1.20)
Where:
  L-Ser = L-serine zwitterion
  L-Trp = L-tryptophan zwitterion

Genes (27): Sspon.01G0001540-1A, Sspon.01G0001540-1P, Sspon.01G0001540-3C, Sspon.01G0001540-4D, Sspon.01G0007010-1A, Sspon.01G0007010-1P, Sspon.01G0007010-2C, Sspon.01G0027110-1A, Sspon.01G0047900-1B, Sspon.01G0062140-1D, Sspon.01G0062140-1P, Sspon.02G0017140-1P, Sspon.02G0017140-2B, Sspon.02G0017140-3C, Sspon.02G0023360-3C, Sspon.02G0023360-4D, Sspon.04G0012680-1A, Sspon.04G0012680-2B, Sspon.04G0029230-2C, Sspon.05G0009740-1A, Sspon.05G0009740-2B, Sspon.05G0009740-3C, Sspon.05G0009740-4D, Sspon.06G0011870-3C, Sspon.08G0019620-1B, Sspon.08G0019620-1P, Sspon.08G0019620-2D